Cell division > cell cycle organisation > metaphase to anaphase transition > Anaphase-Promoting Complex/Cyclosome (APC/C)-dependent ubiquitination > APC/C E3 ubiquitin protein ligase complex > platform subcomplex > component APC4
Zea mays, MapMan bin assignment (MapMan store resource 537)

Identifier: 13.2.4.1.1.1.2
Parent bin: Cell division > cell cycle organisation > metaphase to anaphase transition > Anaphase-Promoting Complex/Cyclosome (APC/C)-dependent ubiquitination > APC/C E3 ubiquitin protein ligase complex > platform subcomplex

Genes assigned to this bin (6):
- LOC100304372 (uncharacterized LOC100304372)
- LOC103629221 (uncharacterized LOC103629221)
- LOC103637954 (Anaphase-promoting complex subunit 4)
- Zm00001d038666
- Zm00001d040015
- Zm00001d052917
